One subsystem of EMBL GEMs Anaerotruncus rubiinfantis MT15, a genome-scale metabolic model of Anaerotruncus rubiinfantis MT15: 13 reactions and 18 genes.
The model file names no subsystems; reactions are grouped by the subsystem or pathway that their identifiers have in BiGG, VMH, KEGG or MetaCyc, so a group may be only a fragment of its pathway.

reaction | equation | compartment | EC | gene rule | PMID
Aspartate kinase | L-Aspartate + ATP <=> 4-Phospho-L-aspartate + ADP | cytosol | 2.7.2.4 | BN4275_RS11850 [WP_066458511_1] or BN4275_RS14400 [WP_066459521_1] | -
L-allo-threonine dehydrogenase | L-Allo-threonine + NADP+ <=> L-2-Amino-3-oxobutanoate + H+ + NADPH | cytosol | 1.1.1.381 | - | -
Homoserine dehydrogenase (NADPH) | L-Homoserine + NADP+ <=> L-Aspartate 4-semialdehyde + H+ + NADPH | cytosol | 1.1.1.3 | BN4275_RS11840 [WP_066458507_1] | -
Dihydrodipicolinate synthase | L-Aspartate 4-semialdehyde + Pyruvate => 2,3-Dihydrodipicolinate + H+ + 2 H2O | cytosol | - | BN4275_RS07815 [WP_066456374_1] or dapA [WP_066456526_1] or BN4275_RS14095 [WP_066459413_1] or dapA [WP_066459524_1] | -
Dihydrodipicolinate reductase (NADPH) | 2,3-Dihydrodipicolinate + H+ + NADPH => NADP+ + 2,3,4,5-Tetrahydrodipicolinate | cytosol | 1.3.1.26 | dapB [WP_066459523_1] | -
Tetrahydrodipicolinate succinylase | H2O + Succinyl-CoA + 2,3,4,5-Tetrahydrodipicolinate => CoA + N-Succinyl-2-L-amino-6-oxoheptanedioate | cytosol | 2.3.1.117 | - | -
Succinyldiaminopimelate transaminase | 2-Oxoglutarate + N-Succinyl-LL-2,6-diaminoheptanedioate <=> L-Glutamate + N-Succinyl-2-L-amino-6-oxoheptanedioate | cytosol | 2.6.1.17 | BN4275_RS06090 [WP_066455468_1] | -
Homoserine kinase | ATP + L-Homoserine => ADP + H+ + O-Phospho-L-homoserine | cytosol | 2.7.1.39 | thrB [WP_066460402_1] | -
Threonine synthase | H2O + O-Phospho-L-homoserine => Phosphate + L-Threonine | cytosol | 4.2.3.1 | thrC [WP_066456991_1] | -
Succinyl-diaminopimelate desuccinylase | H2O + N-Succinyl-LL-2,6-diaminoheptanedioate => LL-2,6-Diaminoheptanedioate + Succinate | cytosol | 3.5.1.18 | BN4275_RS14950 [WP_066459724_1] or BN4275_RS13790 [WP_066460452_1] or WP_079988134.1 | -
Diaminopimelate epimerase | LL-2,6-Diaminoheptanedioate <=> Meso-2,6-Diaminoheptanedioate | cytosol | 5.1.1.7 | WP_079988322.1 | -
Diaminopimelate decarboxylase | Meso-2,6-Diaminoheptanedioate + H+ => CO2 + L-Lysine | cytosol | 4.1.1.20 | BN4275_RS12680 [WP_066458870_1] or lysA [WP_066459912_1] | -
Lysine decarboxylase | H+ + L-Lysine => 1,5-Diaminopentane + CO2 | cytosol | 4.1.1.18 | BN4275_RS00785 [WP_066452622_1] or BN4275_RS16285 [WP_066460077_1] | -

Subsystem: Threonine and Lysine Metabolism